Clusters of the STRING functional association network
Organism: Eubacterium ramulus
Each line gives the genes, then the name.

lon, CUM82934.1, CUM82969.1, CUM82986.1, CUM83016.1 -> Mixed, incl. Rescue of stalled ribosome, and Lon protease (S16) C-terminal proteolytic domain
CUN20573.1, CUN20583.1, nudE, CUN20618.1, CUN20633.1, CUN20675.1, CUN20685.1, CUN20694.1, CUN20714.1, CUN20725.1, CUN20743.1, CUN20752.1, CUN20766.1, CUN20779.1 -> Mixed, incl. Transposase activity, and Outer membrane
CUN20694.1, CUN20714.1, CUN20725.1, CUN20743.1, CUN20752.1, CUN20766.1, CUN20779.1 -> Mixed, incl. AAA ATPase domain, and HNH endonuclease
CUN20573.1, CUN20583.1, nudE, CUN20618.1, CUN20633.1 -> Mixed, incl. Outer membrane, and VanZ-like
znuB, znuC, CUN09644.1, lon1_1, clpX_1, clpP -> Mixed, incl. Serine protease, and Peptidase complex
CUM95366.1, CUM95380.1, CUM95399.1, CUM95416.1, CUM95433.1, CUM95478.1, CUM95497.1, CUM95516.1, CUM95536.1, CUM95553.1, CUM95572.1, polA_2, CUM95597.1, CUM95611.1, CUM95628.1, CUM95675.1, ndoA_1, CUM95712.1, CUM95730.1, CUM95747.1, CUM95769.1, CUM95785.1, CUM95805.1, CUM95821.1, CUM95838.1, CUM95851.1, CUM95866.1, CUM95890.1, CUM95907.1, CUM95924.1, CUM95939.1, CUM95958.1, CUM95978.1, CUM96016.1, CUM96034.1, CUM96051.1, CUM96072.1, CUM96094.1, CUM96111.1, CUM96129.1, CUM96147.1, CUM96162.1, CUM96178.1, CUM96224.1, CUM96254.1, CUM96272.1, CUM96290.1, CUM96308.1, CUM96327.1, CUM96346.1, lytG, tnpR_1, tnpR_2, CUN13527.1, CUN21676.1, CUN27315.1, CUN27324.1 -> Mostly uncharacterized, incl. Cellular modified amino acid catabolic process, and Base excision repair
CUM95478.1, CUM95497.1, CUM95516.1, CUM95536.1, CUM95553.1, CUM95572.1, polA_2, CUM95597.1, CUM95611.1, CUM95628.1, CUM95675.1, ndoA_1, CUM95712.1, CUM95730.1, CUM95747.1, CUM95769.1, CUM95785.1, CUM95805.1, CUM95821.1, CUM95838.1, CUM95851.1, CUM95866.1, CUM95890.1, CUM95907.1, CUM95924.1, CUM95939.1, CUM95958.1, CUM95978.1, CUM96016.1, CUM96034.1, CUM96051.1, CUM96072.1, CUM96094.1, CUM96111.1, CUM96129.1, CUM96147.1, CUM96162.1, CUM96178.1, CUM96224.1, CUM96254.1, CUM96272.1, CUM96290.1, CUM96308.1, CUM96327.1, CUM96346.1, lytG, tnpR_1, tnpR_2, CUN27315.1, CUN27324.1 -> Mostly uncharacterized, incl. Cellular modified amino acid catabolic process, and Base excision repair
CUM95747.1, CUM95769.1, CUM95785.1, CUM95805.1, CUM95821.1, CUM95838.1, CUM95851.1, CUM95866.1, CUM95890.1, CUM95907.1, CUM95924.1, CUM95939.1, CUM95958.1, CUM95978.1, CUM96016.1, CUM96034.1, CUM96051.1, CUM96072.1, CUM96094.1, CUM96111.1, CUM96129.1, CUM96147.1, CUM96162.1, CUM96178.1, CUM96224.1, CUM96254.1, CUM96272.1, CUM96290.1, CUM96308.1, CUM96327.1, CUM96346.1, lytG, tnpR_1, tnpR_2 -> Mostly uncharacterized, incl. Cellular modified amino acid catabolic process, and Deubiquitinase activity
CUM95747.1, CUM95769.1, CUM95785.1, CUM95805.1, CUM95821.1, CUM95838.1, CUM95851.1, CUM95866.1, CUM95890.1, CUM95907.1, CUM95924.1, CUM95939.1, CUM95958.1, CUM95978.1, CUM96016.1, CUM96034.1, CUM96051.1, CUM96072.1, CUM96094.1, CUM96111.1, CUM96129.1, CUM96147.1 -> Mostly uncharacterized, incl. Cellular modified amino acid catabolic process, and Host cell
CUM95747.1, CUM95939.1, CUM95958.1, CUM95978.1, CUM96016.1, CUM96034.1, CUM96051.1, CUM96072.1, CUM96094.1, CUM96111.1, CUM96129.1, CUM96147.1 -> Mostly uncharacterized, incl. Host cell, and HNH endonuclease
CUM96072.1, CUM96094.1, CUM96111.1, CUM96129.1, CUM96147.1 -> Uncharacterized
CUM95769.1, CUM95785.1, CUM95821.1, CUM95838.1, CUM95851.1 -> Cellular modified amino acid catabolic process, and DNA methylase N-4/N-6
CUM96162.1, CUM96178.1, CUM96224.1, CUM96254.1, CUM96272.1, CUM96290.1, CUM96308.1, CUM96327.1, CUM96346.1, lytG, tnpR_1, tnpR_2 -> Mixed, incl. Deubiquitinase activity, and Viral process
CUM96224.1, CUM96254.1, CUM96272.1, CUM96290.1, CUM96308.1, CUM96327.1 -> Mixed, incl. Viral process, and Styrene degradation
CUM95478.1, CUM95497.1, CUM95516.1, CUM95536.1, CUM95553.1, CUM95572.1, polA_2, CUM95597.1, CUM95611.1, CUM95628.1, CUN27315.1, CUN27324.1 -> Mixed, incl. Protein of unknown function (DUF2815), and Base excision repair
CUM95536.1, CUM95553.1, polA_2, CUM95597.1, CUM95611.1, CUM95628.1 -> Mixed, incl. DNA polymerase A, and Virulence-associated E-like domain
CUM95366.1, CUM95380.1, CUM95399.1, CUM95416.1, CUM95433.1, CUN13527.1, CUN21676.1 -> Mixed, incl. Transposase sub-family, and IrrE N-terminal-like domain
CUM79825.1, CUM79844.1, CUM79860.1, CUM79876.1, CUM79891.1, xerD_1, CUM79926.1, haeIIIM_1, CUM80217.1, haeIIIM_2, CUM80250.1, CUM80265.1, CUM80285.1, CUM96414.1, CUM96430.1, CUM96454.1, CUM96471.1, CUM96508.1, CUM96530.1, puuR_1, CUM96565.1, CUM96584.1 -> Mixed, incl. DNA-methyltransferase activity, and Helix-turn-helix XRE-family like proteins
CUM79825.1, CUM79844.1, CUM79860.1, CUM79876.1, CUM79891.1, xerD_1, CUM79926.1, CUM96414.1, CUM96430.1, CUM96454.1, CUM96471.1, CUM96508.1, CUM96530.1, puuR_1 -> Mixed, incl. Pfam phage integrase family, and Helix-turn-helix XRE-family like proteins
CUM79844.1, CUM79860.1, CUM79876.1, CUM79891.1, xerD_1 -> Mixed, incl. Transposase for transposon Tn554-like, and Phage integrase, N-terminal SAM-like domain
ywaC_1, relA, ywaC_2, rsmG, mnmG, mnmE, CUM93542.1, ywaC_3 -> RelA/SpoT, and RNA (guanine-N7)-methylation
CUM96414.1, CUM96430.1, CUM96471.1, CUM96508.1, CUM96530.1 -> Mixed, incl. Methyltransferase complex, and Deubiquitinase activity
haeIIIM_1, CUM80217.1, haeIIIM_2, CUM80250.1, CUM80265.1, CUM80285.1 -> Mixed, incl. C-5 cytosine methyltransferase, and Endonuclease
Int-Tn_3, CUM82793.1, CUM92819.1, CUM93046.1, CUM95450.1, CUN02135.1, CUN02152.1, ykoD_1, ecfT_1, CUN02199.1, araC_3, Int-Tn_7, Int-Tn_8, CUN07961.1, ndoA_2, CUN07995.1, CUN08763.1, CUN12088.1, dnaC_3, CUN12118.1, Int-Tn_9, CUN12167.1, CUN12184.1, CUN12198.1, CUN13558.1, CUN22521.1, CUN22530.1, CUN22547.1, CUN22556.1, CUN22566.1, CUN22575.1, CUN22584.1, CUN22593.1, CUN22602.1, cas1-2, cas2-2, CUN22640.1, CUN22651.1, CUN22661.1, CUN22673.1, CUN23680.1, irtA, CUN23702.1, CUN23753.1, CUN25582.1 -> Mixed, incl. Response to virus, and Mtb iron assimilation by chelation
Int-Tn_3, CUM82793.1, CUM92819.1, CUM93046.1, CUM95450.1, CUN02135.1, CUN02152.1, ykoD_1, ecfT_1, CUN02199.1, araC_3, Int-Tn_7, Int-Tn_8, CUN07961.1, ndoA_2, CUN07995.1, CUN08763.1, CUN12088.1, dnaC_3, CUN12118.1, Int-Tn_9, CUN12167.1, CUN12184.1, CUN12198.1, CUN13558.1, CUN22556.1, CUN22566.1, CUN22575.1, CUN22584.1, CUN22593.1, CUN22602.1, cas1-2, cas2-2, CUN22640.1, CUN23680.1, irtA, CUN23702.1, CUN23753.1, CUN25582.1 -> Mixed, incl. Response to virus, and Mtb iron assimilation by chelation
CUM82793.1, CUM92819.1, CUM93046.1, CUM95450.1, CUN02135.1, CUN02152.1, ykoD_1, ecfT_1, CUN02199.1, araC_3, Int-Tn_7, Int-Tn_8, CUN07961.1, ndoA_2, CUN07995.1, CUN08763.1, CUN13558.1, CUN22556.1, CUN22566.1, CUN22575.1, CUN22584.1, CUN22593.1, CUN22602.1, cas1-2, cas2-2, CUN22640.1, CUN23680.1, irtA, CUN23702.1, CUN25582.1 -> Mixed, incl. Response to virus, and Mtb iron assimilation by chelation
CUM92819.1, CUM95450.1, CUN02135.1, CUN02152.1, ykoD_1, ecfT_1, CUN02199.1, araC_3, CUN08763.1, CUN13558.1, CUN22556.1, CUN22566.1, CUN22575.1, CUN22584.1, CUN22593.1, CUN22602.1, cas1-2, cas2-2, CUN22640.1, CUN23680.1, irtA, CUN23702.1, CUN25582.1 -> Mixed, incl. Response to virus, and Mtb iron assimilation by chelation
CUM92819.1, CUM95450.1, CUN08763.1, CUN13558.1, CUN22556.1, CUN22566.1, CUN22575.1, CUN22584.1, CUN22593.1, CUN22602.1, cas1-2, cas2-2, CUN22640.1, CUN25582.1 -> Response to virus, and Caspase domain
CUN22566.1, CUN22575.1, CUN22584.1, CUN22593.1, CUN22602.1 -> RAMP superfamily, and HD domain
CUM92819.1, CUM95450.1, CUN08763.1, CUN13558.1, CUN25582.1 -> Mixed, incl. Caspase domain, and Domain of unknown function DUF4825
CUN02135.1, CUN02152.1, ykoD_1, ecfT_1, CUN02199.1 -> Mixed, incl. Tricarboxylic acid biosynthetic process, and Cobalt transport protein
CUM82793.1, Int-Tn_7, Int-Tn_8, CUN07961.1, ndoA_2, CUN07995.1 -> Mixed, incl. Helix-turn-helix, and Sigma-70, region 4
Int-Tn_3, CUN12088.1, dnaC_3, CUN12118.1, Int-Tn_9, CUN23753.1 -> Mixed, incl. DNA-binding domain superfamily, and DNA strand elongation
CUM98701.1, yaiI, CUM98735.1, CUM98751.1, CUM98770.1, CUM98783.1, CUM98802.1, CUM98817.1, CUM98860.1, CUM98874.1, CUM98899.1, CUM98919.1, fbpC2, CUM98976.1, CUM98994.1, CUM99015.1, CUM99033.1, CUM99069.1, CUM99091.1, CUM99107.1 -> Mostly uncharacterized, incl. Negative regulation of RNA metabolic process, and PcfJ-like protein
CUM98860.1, CUM98874.1, CUM98899.1, CUM98919.1, fbpC2, CUM98976.1, CUM98994.1, CUM99015.1, CUM99033.1, CUM99069.1, CUM99091.1, CUM99107.1 -> Mostly uncharacterized, incl. Cilium, and Protein of unknown function DUF6120
fbpC2, CUM98976.1, CUM98994.1, CUM99015.1, CUM99033.1 -> Mixed, incl. ABC transporter-like, conserved site, and Signal
CUM98751.1, CUM98770.1, CUM98783.1, CUM98802.1, CUM98817.1 -> Mixed, incl. PcfJ-like protein, and DNA synthesis involved in DNA repair
CUM97055.1, CUN21510.1, truA_2, recJ, CUN25887.1, bsmA, hslO -> Mixed, incl. Stress response, and Methyltransferase domain
CUM69369.1, CUM69383.1, CUM69395.1, CUM69405.1, CUM69420.1, CUM69439.1, CUM69454.1, CUM69470.1, CUM69483.1, CUM69510.1, CUM69523.1, yobK, CUM69559.1, CUM69574.1, CUM69590.1, CUM69603.1, CUM69619.1, CUM69641.1, recD_1, CUM69680.1, CUM69699.1, CUM69709.1, CUM69728.1, CUM69741.1, CUM69769.1, CUM69793.1, rpoD, CUM69830.1, CUM69850.1, CUM69869.1, corA_2 -> Mostly uncharacterized, incl. SMI1 / KNR4 family, and 5-3 DNA helicase activity
CUM69483.1, CUM69510.1, CUM69523.1, yobK, CUM69559.1, CUM69574.1, CUM69590.1, CUM69603.1, CUM69619.1, CUM69641.1, recD_1, CUM69680.1, CUM69699.1, CUM69709.1, CUM69728.1, CUM69741.1, CUM69769.1, CUM69793.1, rpoD, CUM69830.1, CUM69850.1, CUM69869.1, corA_2 -> Mostly uncharacterized, incl. SMI1 / KNR4 family, and 5-3 DNA helicase activity
